Glutathione metabolism in Legionella nautarum

Class: Sulfur metabolism. Proteins placed by automatic annotation (unreviewed entries).

Member: gamma-glutamyltransferase (EC 2.3.2.2); glutathione gamma-glutamate hydrolase (EC 3.4.19.13). Genes: Lnau_2813 (A0A0W0WLF5)
  an N-terminal (5-L-glutamyl)-[peptide] + an alpha-amino acid = 5-L-glutamyl amino acid + an N-terminal L-alpha-aminoacyl-[peptide] [RHEA:23904]
  glutathione + H2O = L-cysteinylglycine + L-glutamate [RHEA:28807]
  an S-substituted glutathione + H2O = an S-substituted L-cysteinylglycine + L-glutamate [RHEA:59468]
